Cell Envelope Biosynthesis in Methylocystis parvus OBBP
Subsystem of EMBL GEMs Methylocystis parvus OBBP, a genome-scale metabolic model of Methylocystis parvus OBBP. It holds 127 reactions and 47 genes.
The model file names no subsystems; reactions are grouped by the subsystem or pathway that their identifiers have in BiGG, VMH, KEGG or MetaCyc, so a group may be only a fragment of its pathway.

reaction | equation | compartment | EC | gene rule | PMID
3OAR40: 3-oxoacyl-[acyl-carrier-protein] reductase (n-C4:0) | Acetoacetyl-ACP + H+ + Nicotinamide adenine dinucleotide phosphate - reduced ⇌ (3R)-3-Hydroxyacyl-[acyl-carrier protein] + Nicotinamide adenine dinucleotide phosphate | cytosol | 1.1.1.100 | WP_016918577.1 or WP_016918792.1 or WP_016920851.1 or WP_016920888.1 or WP_081495633.1 | -
3HAD40: 3-hydroxyacyl-[acyl-carrier-protein] dehydratase (n-C4:0) | (3R)-3-Hydroxyacyl-[acyl-carrier protein] → But-2-enoyl-[acyl-carrier protein] + H2O | cytosol | 4.2.1.58 | WP_016920879.1 or WP_016921728.1 | -
EAR40x: Enoyl-[acyl-carrier-protein] reductase (NADH) (n-C4:0) | But-2-enoyl-[acyl-carrier protein] + H+ + Nicotinamide adenine dinucleotide - reduced → Butyryl-ACP (n-C4:0ACP) + Nicotinamide adenine dinucleotide | cytosol | 2.3.1.- | WP_026016512.1 or WP_040579222.1 | -
3OAS60: 3-oxoacyl-[acyl-carrier-protein] synthase (n-C6:0) | Butyryl-ACP (n-C4:0ACP) + H+ + Malonyl-[acyl-carrier protein] → 3-Oxohexanoyl-[acyl-carrier protein] + Acyl carrier protein + CO2 | cytosol | 2.3.1.86 | WP_016918136.1 or WP_016921727.1 or WP_020372398.1 or WP_026015927.1 | -
3OAR60: 3-oxoacyl-[acyl-carrier-protein] reductase (n-C6:0) | 3-Oxohexanoyl-[acyl-carrier protein] + H+ + Nicotinamide adenine dinucleotide phosphate - reduced ⇌ (R)-3-Hydroxyhexanoyl-[acyl-carrier protein] + Nicotinamide adenine dinucleotide phosphate | cytosol | 2.3.1.86 | WP_016918577.1 or WP_016918792.1 or WP_016920851.1 or WP_016920888.1 or WP_081495633.1 | -
3HAD60: 3-hydroxyacyl-[acyl-carrier-protein] dehydratase (n-C6:0) | (R)-3-Hydroxyhexanoyl-[acyl-carrier protein] → H2O + Trans-Hex-2-enoyl-[acyl-carrier protein] | cytosol | 4.2.1.59 | WP_016920879.1 or WP_016921728.1 | -
EAR60x: Enoyl-[acyl-carrier-protein] reductase (NADH) (n-C6:0) | H+ + Nicotinamide adenine dinucleotide - reduced + Trans-Hex-2-enoyl-[acyl-carrier protein] → Hexanoyl-ACP (n-C6:0ACP) + Nicotinamide adenine dinucleotide | cytosol | 2.3.1.- | WP_026016512.1 or WP_040579222.1 | -
3OAS80: 3-oxoacyl-[acyl-carrier-protein] synthase (n-C8:0) | H+ + Hexanoyl-ACP (n-C6:0ACP) + Malonyl-[acyl-carrier protein] → 3-Oxooctanoyl-[acyl-carrier protein] + Acyl carrier protein + CO2 | cytosol | 2.3.1.86 | WP_016918136.1 or WP_016921727.1 or WP_020372398.1 or WP_026015927.1 | -
3OAR80: 3-oxoacyl-[acyl-carrier-protein] reductase (n-C8:0) | 3-Oxooctanoyl-[acyl-carrier protein] + H+ + Nicotinamide adenine dinucleotide phosphate - reduced ⇌ (R)-3-Hydroxyoctanoyl-[acyl-carrier protein] + Nicotinamide adenine dinucleotide phosphate | cytosol | 2.3.1.86 | WP_016918577.1 or WP_016918792.1 or WP_016920851.1 or WP_016920888.1 or WP_081495633.1 | -
3HAD80: 3-hydroxyacyl-[acyl-carrier-protein] dehydratase (n-C8:0) | (R)-3-Hydroxyoctanoyl-[acyl-carrier protein] → H2O + Trans-Oct-2-enoyl-[acyl-carrier protein] | cytosol | 4.2.1.59 | WP_016920879.1 or WP_016921728.1 | -
EAR80x: Enoyl-[acyl-carrier-protein] reductase (NADH) (n-C8:0) | H+ + Nicotinamide adenine dinucleotide - reduced + Trans-Oct-2-enoyl-[acyl-carrier protein] → Nicotinamide adenine dinucleotide + Octanoyl-ACP (n-C8:0ACP) | cytosol | 2.3.1.- | WP_026016512.1 or WP_040579222.1 | -
3OAS100: 3-oxoacyl-[acyl-carrier-protein] synthase (n-C10:0) | H+ + Malonyl-[acyl-carrier protein] + Octanoyl-ACP (n-C8:0ACP) → 3-Oxodecanoyl-[acyl-carrier protein] + Acyl carrier protein + CO2 | cytosol | 2.3.1.86 | WP_016918136.1 or WP_016921727.1 or WP_020372398.1 or WP_026015927.1 | -
3OAR100: 3-oxoacyl-[acyl-carrier-protein] reductase (n-C10:0) | 3-Oxodecanoyl-[acyl-carrier protein] + H+ + Nicotinamide adenine dinucleotide phosphate - reduced ⇌ (R)-3-Hydroxydecanoyl-[acyl-carrier protein] + Nicotinamide adenine dinucleotide phosphate | cytosol | 2.3.1.86 | WP_016918577.1 or WP_016918792.1 or WP_016920851.1 or WP_016920888.1 or WP_081495633.1 | -
3HAD100: 3-hydroxyacyl-[acyl-carrier-protein] dehydratase (n-C10:0) | (R)-3-Hydroxydecanoyl-[acyl-carrier protein] → H2O + Trans-Dec-2-enoyl-[acyl-carrier protein] | cytosol | 4.2.1.59 | WP_016920879.1 or WP_016921728.1 | -
EAR100x: Enoyl-[acyl-carrier-protein] reductase (NADH) (n-C10:0) | H+ + Nicotinamide adenine dinucleotide - reduced + Trans-Dec-2-enoyl-[acyl-carrier protein] → Decanoyl-ACP (n-C10:0ACP) + Nicotinamide adenine dinucleotide | cytosol | 2.3.1.- | WP_026016512.1 or WP_040579222.1 | -
3OAS120: 3-oxoacyl-[acyl-carrier-protein] synthase (n-C12:0) | Decanoyl-ACP (n-C10:0ACP) + H+ + Malonyl-[acyl-carrier protein] → 3-Oxododecanoyl-[acyl-carrier protein] + Acyl carrier protein + CO2 | cytosol | 2.3.1.86 | WP_016918136.1 or WP_016921727.1 or WP_020372398.1 or WP_026015927.1 | -
3OAR120: 3-oxoacyl-[acyl-carrier-protein] reductase (n-C12:0) | 3-Oxododecanoyl-[acyl-carrier protein] + H+ + Nicotinamide adenine dinucleotide phosphate - reduced ⇌ (R)-3-Hydroxydodecanoyl-[acyl-carrier protein] + Nicotinamide adenine dinucleotide phosphate | cytosol | 2.3.1.86 | WP_016918577.1 or WP_016918792.1 or WP_016920851.1 or WP_016920888.1 or WP_081495633.1 | -
3HAD120: 3-hydroxyacyl-[acyl-carrier-protein] dehydratase (n-C12:0) | (R)-3-Hydroxydodecanoyl-[acyl-carrier protein] → H2O + Trans-Dodec-2-enoyl-[acyl-carrier protein] | cytosol | 4.2.1.59 | WP_016920879.1 or WP_016921728.1 | -
EAR120x: Enoyl-[acyl-carrier-protein] reductase (NADH) (n-C12:0) | H+ + Nicotinamide adenine dinucleotide - reduced + Trans-Dodec-2-enoyl-[acyl-carrier protein] → Dodecanoyl-ACP (n-C12:0ACP) + Nicotinamide adenine dinucleotide | cytosol | 2.3.1.- | WP_026016512.1 or WP_040579222.1 | -
3OAS140: 3-oxoacyl-[acyl-carrier-protein] synthase (n-C14:0) | Dodecanoyl-ACP (n-C12:0ACP) + H+ + Malonyl-[acyl-carrier protein] → 3-Oxotetradecanoyl-[acyl-carrier protein] + Acyl carrier protein + CO2 | cytosol | 2.3.1.86 | WP_016918136.1 or WP_016921727.1 or WP_020372398.1 or WP_026015927.1 | -
3OAR140: 3-oxoacyl-[acyl-carrier-protein] reductase (n-C14:0) | 3-Oxotetradecanoyl-[acyl-carrier protein] + H+ + Nicotinamide adenine dinucleotide phosphate - reduced ⇌ (R)-3-Hydroxytetradecanoyl-[acyl-carrier protein] + Nicotinamide adenine dinucleotide phosphate | cytosol | 2.3.1.86 | WP_016918577.1 or WP_016918792.1 or WP_016920851.1 or WP_016920888.1 or WP_081495633.1 | -
3HAD140: 3-hydroxyacyl-[acyl-carrier-protein] dehydratase (n-C14:0) | (R)-3-Hydroxytetradecanoyl-[acyl-carrier protein] → H2O + Trans-Tetradec-2-enoyl-[acyl-carrier protein] | cytosol | 4.2.1.59 | WP_016920879.1 or WP_016921728.1 | -
EAR140x: Enoyl-[acyl-carrier-protein] reductase (NADH) (n-C14:0) | H+ + Nicotinamide adenine dinucleotide - reduced + Trans-Tetradec-2-enoyl-[acyl-carrier protein] → Myristoyl-ACP (n-C14:0ACP) + Nicotinamide adenine dinucleotide | cytosol | 2.3.1.- | WP_026016512.1 or WP_040579222.1 | -
3OAS160: 3-oxoacyl-[acyl-carrier-protein] synthase (n-C16:0) | H+ + Malonyl-[acyl-carrier protein] + Myristoyl-ACP (n-C14:0ACP) → 3-Oxohexadecanoyl-[acyl-carrier protein] + Acyl carrier protein + CO2 | cytosol | 2.3.1.86 | WP_016918136.1 or WP_016921727.1 or WP_020372398.1 or WP_026015927.1 | -
3OAR160: 3-oxoacyl-[acyl-carrier-protein] reductase (n-C16:0) | 3-Oxohexadecanoyl-[acyl-carrier protein] + H+ + Nicotinamide adenine dinucleotide phosphate - reduced ⇌ R-3-hydroxypalmitoyl-[acyl-carrier protein] + Nicotinamide adenine dinucleotide phosphate | cytosol | 2.3.1.86 | WP_016918577.1 or WP_016918792.1 or WP_016920851.1 or WP_016920888.1 or WP_081495633.1 | -
3HAD160: 3-hydroxyacyl-[acyl-carrier-protein] dehydratase (n-C16:0) | R-3-hydroxypalmitoyl-[acyl-carrier protein] → H2O + Trans-Hexadec-2-enoyl-[acyl-carrier protein] | cytosol | 4.2.1.59 | WP_016920879.1 or WP_016921728.1 | -
EAR160x: Enoyl-[acyl-carrier-protein] reductase (NADH) (n-C16:0) | H+ + Nicotinamide adenine dinucleotide - reduced + Trans-Hexadec-2-enoyl-[acyl-carrier protein] → Nicotinamide adenine dinucleotide + Palmitoyl-ACP (n-C16:0ACP) | cytosol | 1.3.1.9 | WP_026016512.1 or WP_040579222.1 | -
3OAS180: 3-oxoacyl-[acyl-carrier-protein] synthase (n-C18:0) | H+ + Malonyl-[acyl-carrier protein] + Palmitoyl-ACP (n-C16:0ACP) → 3-Oxooctadecanoyl-[acyl-carrier protein] + Acyl carrier protein + CO2 | cytosol | 2.3.1.41 | WP_016918136.1 or WP_016921727.1 or WP_020372398.1 or WP_026015927.1 | -
3OAR180: 3-oxoacyl-[acyl-carrier-protein] reductase (n-C18:0) | 3-Oxooctadecanoyl-[acyl-carrier protein] + H+ + Nicotinamide adenine dinucleotide phosphate - reduced ⇌ (R)-3-Hydroxyoctadecanoyl-[acyl-carrier protein] + Nicotinamide adenine dinucleotide phosphate | cytosol | 1.1.1.100 | WP_016918577.1 or WP_016918792.1 or WP_016920851.1 or WP_016920888.1 or WP_081495633.1 | -
3HAD180: 3-hydroxyacyl-[acyl-carrier-protein] dehydratase (n-C18:0) | (R)-3-Hydroxyoctadecanoyl-[acyl-carrier protein] → H2O + Trans-octadec-2-enoyl-[acyl-carrier protein] | cytosol | 4.2.1.61 | WP_016920879.1 or WP_016921728.1 | -
EAR180x: Enoyl-[acyl-carrier-protein] reductase (NADH) (n-C18:0) | H+ + Nicotinamide adenine dinucleotide - reduced + Trans-octadec-2-enoyl-[acyl-carrier protein] → Nicotinamide adenine dinucleotide + Octadecanoyl-ACP (n-C18:0ACP) | cytosol | 1.3.1.9 | WP_026016512.1 or WP_040579222.1 | -
EAR180y: Enoyl-[acyl-carrier-protein] reductase (NADPH) (n-C18:0) | H+ + Nicotinamide adenine dinucleotide phosphate - reduced + Trans-octadec-2-enoyl-[acyl-carrier protein] → Nicotinamide adenine dinucleotide phosphate + Octadecanoyl-ACP (n-C18:0ACP) | cytosol | 1.3.1.10 | WP_026016512.1 or WP_040579222.1 | -
AACPS1: Acyl-[acyl-carrier-protein] synthetase (n-C14:0) | Acyl carrier protein + ATP + Tetradecanoate (n-C14:0) → AMP + Myristoyl-ACP (n-C14:0ACP) + Diphosphate | cytosol | 6.2.1.20 | WP_016920115.1 or (WP_016918578.1 and WP_016920115.1) | -
AACPS2: Acyl-[acyl-carrier-protein] synthetase  (n-C14:1) | Acyl carrier protein + ATP + Tetradecenoate (n-C14:1) → AMP + Diphosphate + Cis-tetradec-7-enoyl-[acyl-carrier protein] (n-C14:1) | cytosol | 6.2.1.20 | WP_016920115.1 or (WP_016918578.1 and WP_016920115.1) | -
3OAS161: 3-oxoacyl-[acyl-carrier-protein] synthase (n-C16:1) | H+ + Malonyl-[acyl-carrier protein] + Cis-tetradec-7-enoyl-[acyl-carrier protein] (n-C14:1) → 3-oxo-cis-palm-9-eoyl-[acyl-carrier protein] + Acyl carrier protein + CO2 | cytosol | 2.3.1.41 | WP_016918136.1 or WP_016921727.1 or WP_020372398.1 or WP_026015927.1 | -
3OAR161: 3-oxoacyl-[acyl-carrier-protein] reductase (n-C16:1) | 3-oxo-cis-palm-9-eoyl-[acyl-carrier protein] + H+ + Nicotinamide adenine dinucleotide phosphate - reduced → (R)-3-hydroxy-cis-palm-9-eoyl-[acyl-carrier protein] + Nicotinamide adenine dinucleotide phosphate | cytosol | 1.1.1.100 | WP_016918577.1 or WP_016918792.1 or WP_016920851.1 or WP_016920888.1 or WP_081495633.1 | -
3HAD161: 3-hydroxyacyl-[acyl-carrier-protein] dehydratase (n-C16:1) | (R)-3-hydroxy-cis-palm-9-eoyl-[acyl-carrier protein] → H2O + Trans-3-cis-9-palmitoleoyl-[acyl-carrier protein] | cytosol | 4.2.1.61 | WP_016920879.1 or WP_016921728.1 | -
EAR161x: Enoyl-[acyl-carrier-protein] reductase (NADH) (n-C16:1) | H+ + Nicotinamide adenine dinucleotide - reduced + Trans-3-cis-9-palmitoleoyl-[acyl-carrier protein] → Cis-hexadec-9-enoyl-[acyl-carrier protein] (n-C16:1) + Nicotinamide adenine dinucleotide | cytosol | 1.3.1.9 | WP_026016512.1 or WP_040579222.1 | -
3OAS181: 3-oxoacyl-[acyl-carrier-protein] synthase (n-C18:1) | H+ + Cis-hexadec-9-enoyl-[acyl-carrier protein] (n-C16:1) + Malonyl-[acyl-carrier protein] → 3-oxo-cis-vacc-11-enoyl-[acyl-carrier protein] + Acyl carrier protein + CO2 | cytosol | 2.3.1.179 | WP_016918136.1 or WP_016921727.1 or WP_020372398.1 or WP_026015927.1 | -
3OAR181: 3-oxoacyl-[acyl-carrier-protein] reductase (n-C18:1) | 3-oxo-cis-vacc-11-enoyl-[acyl-carrier protein] + H+ + Nicotinamide adenine dinucleotide phosphate - reduced → (R)-3-hydroxy-cis-vacc-11-enoyl-[acyl-carrier protein] + Nicotinamide adenine dinucleotide phosphate | cytosol | 1.1.1.100 | WP_016918577.1 or WP_016918792.1 or WP_016920851.1 or WP_016920888.1 or WP_081495633.1 | -
3HAD181: 3-hydroxyacyl-[acyl-carrier-protein] dehydratase (n-C18:1) | (R)-3-hydroxy-cis-vacc-11-enoyl-[acyl-carrier protein] → H2O + Trans-3-cis-11-vacceoyl-[acyl-carrier protein] | cytosol | 4.2.1.61 | WP_016920879.1 or WP_016921728.1 | -
EAR181x: Enoyl-[acyl-carrier-protein] reductase (NADH) (n-C18:1) | H+ + Nicotinamide adenine dinucleotide - reduced + Trans-3-cis-11-vacceoyl-[acyl-carrier protein] → Nicotinamide adenine dinucleotide + Cis-octadec-11-enoyl-[acyl-carrier protein] (n-C18:1) | cytosol | 1.3.1.9 | WP_026016512.1 or WP_040579222.1 | -
EAR181y: Enoyl-[acyl-carrier-protein] reductase (NADPH) (n-C18:1) | H+ + Nicotinamide adenine dinucleotide phosphate - reduced + Trans-3-cis-11-vacceoyl-[acyl-carrier protein] → Nicotinamide adenine dinucleotide phosphate + Cis-octadec-11-enoyl-[acyl-carrier protein] (n-C18:1) | cytosol | 1.3.1.10 | WP_026016512.1 or WP_040579222.1 | -
AACPS3: Acyl-[acyl-carrier-protein] synthetase  (n-C16:0) | Acyl carrier protein + ATP + Hexadecanoate (n-C16:0) → AMP + Palmitoyl-ACP (n-C16:0ACP) + Diphosphate | cytosol | 6.2.1.20 | WP_016920115.1 or (WP_016918578.1 and WP_016920115.1) | -
AACPS4: Acyl-[acyl-carrier-protein] synthetase  (n-C16:1) | Acyl carrier protein + ATP + Hexadecenoate (n-C16:1) → AMP + Cis-hexadec-9-enoyl-[acyl-carrier protein] (n-C16:1) + Diphosphate | cytosol | - | WP_016920115.1 or (WP_016918578.1 and WP_016920115.1) | -
AACPS5: Acyl-[acyl-carrier-protein] synthetase  (n-C18:1) | Acyl carrier protein + ATP + Octadecenoate (n-C18:1) → AMP + Cis-octadec-11-enoyl-[acyl-carrier protein] (n-C18:1) + Diphosphate | cytosol | - | WP_016920115.1 or (WP_016918578.1 and WP_016920115.1) | -
AACPS6: Acyl-[acyl-carrier-protein] synthetase  (n-C18:0) | Acyl carrier protein + ATP + Octadecanoate (n-C18:0) → AMP + Octadecanoyl-ACP (n-C18:0ACP) + Diphosphate | cytosol | 6.2.1.20 | WP_016918578.1 and WP_016920115.1 | -
AACPS7: Acyl-[acyl-carrier-protein] synthetase  (n-C12:0) | Acyl carrier protein + ATP + Dodecanoate (n-C12:0) → AMP + Dodecanoyl-ACP (n-C12:0ACP) + Diphosphate | cytosol | 6.2.1. | WP_016918578.1 and WP_016920115.1 | -
AACPS8: Acyl-[acyl-carrier-protein] synthetase  (n-C10:0) | Acyl carrier protein + ATP + Decanoate (n-C10:0) → AMP + Decanoyl-ACP (n-C10:0ACP) + Diphosphate | cytosol | 6.2.1.20 | WP_016918578.1 and WP_016920115.1 | -
AACPS9: Acyl-[acyl-carrier-protein] synthetase  (n-C8:0) | Acyl carrier protein + ATP + Octanoate (n-C8:0) → AMP + Octanoyl-ACP (n-C8:0ACP) + Diphosphate | cytosol | 6.2.1. | WP_016918578.1 and WP_016920115.1 | -
EAR161y: Enoyl-[acyl-carrier-protein] reductase (NADPH) (n-C16:1) | H+ + Nicotinamide adenine dinucleotide phosphate - reduced + Trans-3-cis-9-palmitoleoyl-[acyl-carrier protein] → Cis-hexadec-9-enoyl-[acyl-carrier protein] (n-C16:1) + Nicotinamide adenine dinucleotide phosphate | cytosol | 1.3.1.10 | WP_026016512.1 or WP_040579222.1 | -
EAR160y: Enoyl-[acyl-carrier-protein] reductase (NADPH) (n-C16:0) | H+ + Nicotinamide adenine dinucleotide phosphate - reduced + Trans-Hexadec-2-enoyl-[acyl-carrier protein] → Nicotinamide adenine dinucleotide phosphate + Palmitoyl-ACP (n-C16:0ACP) | cytosol | 1.3.1.10 | WP_026016512.1 or WP_040579222.1 | -
EAR140y: Enoyl-[acyl-carrier-protein] reductase (NADPH) (n-C14:0) | H+ + Nicotinamide adenine dinucleotide phosphate - reduced + Trans-Tetradec-2-enoyl-[acyl-carrier protein] → Myristoyl-ACP (n-C14:0ACP) + Nicotinamide adenine dinucleotide phosphate | cytosol | 2.3.1.86 | WP_026016512.1 or WP_040579222.1 | -
EAR120y: Enoyl-[acyl-carrier-protein] reductase (NADPH) (n-C12:0) | H+ + Nicotinamide adenine dinucleotide phosphate - reduced + Trans-Dodec-2-enoyl-[acyl-carrier protein] → Dodecanoyl-ACP (n-C12:0ACP) + Nicotinamide adenine dinucleotide phosphate | cytosol | 2.3.1.86 | WP_026016512.1 or WP_040579222.1 | -
EAR100y: Enoyl-[acyl-carrier-protein] reductase (NADPH) (n-C10:0) | H+ + Nicotinamide adenine dinucleotide phosphate - reduced + Trans-Dec-2-enoyl-[acyl-carrier protein] → Decanoyl-ACP (n-C10:0ACP) + Nicotinamide adenine dinucleotide phosphate | cytosol | 2.3.1.86 | WP_026016512.1 or WP_040579222.1 | -
T2DECAI: Trans-2-decenoyl-ACP isomerase | Trans-Dec-2-enoyl-[acyl-carrier protein] ⇌ Cis-dec-3-enoyl-[acyl-carrier protein] (n-C10:1) | cytosol | - | WP_016920879.1 or WP_016921728.1 | -
3OAS121: 3-oxoacyl-[acyl-carrier-protein] synthase (n-C12:1) | Cis-dec-3-enoyl-[acyl-carrier protein] (n-C10:1) + H+ + Malonyl-[acyl-carrier protein] → 3-oxo-cis-dodec-5-enoyl-[acyl-carrier protein] + Acyl carrier protein + CO2 | cytosol | 2.3.1.41 | WP_016918136.1 or WP_016921727.1 or WP_020372398.1 or WP_026015927.1 | -
3OAR121: 3-oxoacyl-[acyl-carrier-protein] reductase (n-C12:1) | 3-oxo-cis-dodec-5-enoyl-[acyl-carrier protein] + H+ + Nicotinamide adenine dinucleotide phosphate - reduced → (R)-3-hydroxy-cis-dodec-5-enoyl-[acyl-carrier protein] + Nicotinamide adenine dinucleotide phosphate | cytosol | 1.1.1.100 | WP_016918577.1 or WP_016918792.1 or WP_016920851.1 or WP_016920888.1 or WP_081495633.1 | -
3HAD121: 3-hydroxyacyl-[acyl-carrier-protein] dehydratase (n-C12:1) | (R)-3-hydroxy-cis-dodec-5-enoyl-[acyl-carrier protein] → H2O + Trans-3-cis-5-dodecenoyl-[acyl-carrier protein] | cytosol | 4.2.1.61 | WP_016920879.1 or WP_016921728.1 | -
EAR121x: Enoyl-[acyl-carrier-protein] reductase (NADH) (n-C12:1) | H+ + Nicotinamide adenine dinucleotide - reduced + Trans-3-cis-5-dodecenoyl-[acyl-carrier protein] → Cis-dodec-5-enoyl-[acyl-carrier protein] (n-C12:1) + Nicotinamide adenine dinucleotide | cytosol | 1.3.1.9 | WP_026016512.1 or WP_040579222.1 | -
3OAS141: 3-oxoacyl-[acyl-carrier-protein] synthase (n-C14:1) | Cis-dodec-5-enoyl-[acyl-carrier protein] (n-C12:1) + H+ + Malonyl-[acyl-carrier protein] → 3-oxo-cis-myristol-7-eoyl-[acyl-carrier protein] + Acyl carrier protein + CO2 | cytosol | 2.3.1.41 | WP_016918136.1 or WP_016921727.1 or WP_020372398.1 or WP_026015927.1 | -
3OAR141: 3-oxoacyl-[acyl-carrier-protein] reductase (n-C14:1) | 3-oxo-cis-myristol-7-eoyl-[acyl-carrier protein] + H+ + Nicotinamide adenine dinucleotide phosphate - reduced → (R)-3-hydroxy-cis-myristol-7-eoyl-[acyl-carrier protein] + Nicotinamide adenine dinucleotide phosphate | cytosol | 1.1.1.100 | WP_016918577.1 or WP_016918792.1 or WP_016920851.1 or WP_016920888.1 or WP_081495633.1 | -
3HAD141: 3-hydroxyacyl-[acyl-carrier-protein] dehydratase (n-C14:1) | (R)-3-hydroxy-cis-myristol-7-eoyl-[acyl-carrier protein] → H2O + Trans-3-cis-7-myristoleoyl-[acyl-carrier protein] | cytosol | 4.2.1.61 | WP_016920879.1 or WP_016921728.1 | -
EAR141x: Enoyl-[acyl-carrier-protein] reductase (NADH) (n-C14:1) | H+ + Nicotinamide adenine dinucleotide - reduced + Trans-3-cis-7-myristoleoyl-[acyl-carrier protein] → Nicotinamide adenine dinucleotide + Cis-tetradec-7-enoyl-[acyl-carrier protein] (n-C14:1) | cytosol | 1.3.1.9 | WP_026016512.1 or WP_040579222.1 | -
EAR141y: Enoyl-[acyl-carrier-protein] reductase (NADPH) (n-C14:1) | H+ + Nicotinamide adenine dinucleotide phosphate - reduced + Trans-3-cis-7-myristoleoyl-[acyl-carrier protein] → Nicotinamide adenine dinucleotide phosphate + Cis-tetradec-7-enoyl-[acyl-carrier protein] (n-C14:1) | cytosol | 1.3.1.10 | WP_026016512.1 or WP_040579222.1 | -
EAR121y: Enoyl-[acyl-carrier-protein] reductase (NADPH) (n-C12:1) | H+ + Nicotinamide adenine dinucleotide phosphate - reduced + Trans-3-cis-5-dodecenoyl-[acyl-carrier protein] → Cis-dodec-5-enoyl-[acyl-carrier protein] (n-C12:1) + Nicotinamide adenine dinucleotide phosphate | cytosol | 1.3.1.10 | WP_026016512.1 or WP_040579222.1 | -
EAR80y: Enoyl-[acyl-carrier-protein] reductase (NADPH) (n-C8:0) | H+ + Nicotinamide adenine dinucleotide phosphate - reduced + Trans-Oct-2-enoyl-[acyl-carrier protein] → Nicotinamide adenine dinucleotide phosphate + Octanoyl-ACP (n-C8:0ACP) | cytosol | 2.3.1.86 | WP_026016512.1 or WP_040579222.1 | -
EAR60y: Enoyl-[acyl-carrier-protein] reductase (NADPH) (n-C6:0) | H+ + Nicotinamide adenine dinucleotide phosphate - reduced + Trans-Hex-2-enoyl-[acyl-carrier protein] → Hexanoyl-ACP (n-C6:0ACP) + Nicotinamide adenine dinucleotide phosphate | cytosol | 2.3.1.86 | WP_026016512.1 or WP_040579222.1 | -
EAR40y: Enoyl-[acyl-carrier-protein] reductase (NADPH) (n-C4:0) | But-2-enoyl-[acyl-carrier protein] + H+ + Nicotinamide adenine dinucleotide phosphate - reduced → Butyryl-ACP (n-C4:0ACP) + Nicotinamide adenine dinucleotide phosphate | cytosol | 2.3.1.86 | WP_026016512.1 or WP_040579222.1 | -
ALAALAr: D-alanine-D-alanine ligase (reversible) | 2 D-Alanine + ATP ⇌ ADP + D-Alanyl-D-alanine + H+ + Phosphate | cytosol | 6.3.2.4 | WP_016917937.1 | -
UGMDDS: UDP-N-acetylmuramoyl-L-alanyl-D-glutamyl-meso-2,6-diaminopimeloyl-D-alanyl-D-alanine synthetase | D-Alanyl-D-alanine + ATP + UDP-N-acetylmuramoyl-L-alanyl-D-gamma-glutamyl-meso-2,6-diaminopimelate → ADP + H+ + Phosphate + UDP-N-acetylmuramoyl-L-alanyl-D-glutamyl-meso-2,6-diaminopimeloyl-D-alanyl-D-alanine | cytosol | 6.3.2.10 | WP_016917946.1 | -
PAPPT3: Phospho-N-acetylmuramoyl-pentapeptide-transferase (meso-2,6-diaminopimelate) | Undecaprenyl phosphate + UDP-N-acetylmuramoyl-L-alanyl-D-glutamyl-meso-2,6-diaminopimeloyl-D-alanyl-D-alanine → Undecaprenyl-diphospho-N-acetylmuramoyl-L-alanyl-D-glutamyl-meso-2,6-diaminopimeloyl-D-alanyl-D-alanine + UMP | cytosol | 2.7.8.13 | WP_016917945.1 | -
UAGPT3: UDP-N-acetylglucosamine-N-acetylmuramyl-(pentapeptide)pyrophosphoryl-undecaprenol N-acetylglucosamine transferase | UDP-N-acetyl-D-glucosamine + Undecaprenyl-diphospho-N-acetylmuramoyl-L-alanyl-D-glutamyl-meso-2,6-diaminopimeloyl-D-alanyl-D-alanine → H+ + Undecaprenyl-diphospho-N-acetylmuramoyl-(N-acetylglucosamine)-L-ala-D-glu-meso-2,6-diaminopimeloyl-D-ala-D-ala + UDP | cytosol | 2.4.1.227 | WP_016917942.1 | -
FACOAL100t2pp: Fatty-acid-CoA ligase (decanoate transport via vectoral Co-A coupling) | ATP [cytosol] + Coenzyme A [cytosol] + Decanoate (n-C10:0) [periplasm] + H+ [periplasm] → AMP [cytosol] + Decanoyl-CoA (n-C10:0CoA) [cytosol] + H+ [cytosol] + Diphosphate [cytosol] | several | - | WP_016919007.1 or WP_016921169.1 | -
FACOAE100: Fatty-acid-CoA thioesterase (decanoate) | Decanoyl-CoA (n-C10:0CoA) + H2O → Coenzyme A + Decanoate (n-C10:0) + H+ | cytosol | 3.1.2.2 | WP_016919032.1 | -
FACOAL120t2pp: Fatty-acid-CoA ligase (dodecanoate transport via vectoral Co-A coupling) | ATP [cytosol] + Coenzyme A [cytosol] + Dodecanoate (n-C12:0) [periplasm] + H+ [periplasm] → AMP [cytosol] + Dodecanoyl-CoA (n-C12:0CoA) [cytosol] + H+ [cytosol] + Diphosphate [cytosol] | several | - | WP_016919007.1 or WP_016921169.1 | -
FACOAE120: Fatty-acid-CoA thioesterase (dodecanoate) | Dodecanoyl-CoA (n-C12:0CoA) + H2O → Coenzyme A + Dodecanoate (n-C12:0) + H+ | cytosol | 3.1.2.2 | WP_016919032.1 | -
FACOAL140t2pp: Fatty-acid-CoA ligase (tetradecanoate transport via vectoral Co-A coupling) | ATP [cytosol] + Coenzyme A [cytosol] + H+ [periplasm] + Tetradecanoate (n-C14:0) [periplasm] → AMP [cytosol] + H+ [cytosol] + Diphosphate [cytosol] + Tetradecanoyl-CoA (n-C14:0CoA) [cytosol] | several | - | WP_016919007.1 or WP_016921169.1 | -
FACOAE140: Fatty-acid-CoA thioesterase (tetradecanoate) | H2O + Tetradecanoyl-CoA (n-C14:0CoA) → Coenzyme A + H+ + Tetradecanoate (n-C14:0) | cytosol | 3.1.2.2 | WP_016919032.1 | -
FACOAL141t2pp: Fatty-acid-CoA ligase (tetradecenoate transport via vectoral Co-A coupling) | ATP [cytosol] + Coenzyme A [cytosol] + H+ [periplasm] + Tetradecenoate (n-C14:1) [periplasm] → AMP [cytosol] + H+ [cytosol] + Diphosphate [cytosol] + Tetradecenoyl-CoA (n-C14:1CoA) [cytosol] | several | - | WP_016919007.1 or WP_016921169.1 | -
FACOAE141: Fatty-acid-CoA thioesterase (tetradecenoate) | H2O + Tetradecenoyl-CoA (n-C14:1CoA) → Coenzyme A + H+ + Tetradecenoate (n-C14:1) | cytosol | - | WP_016919032.1 | -
FACOAL160t2pp: Fatty-acid-CoA ligase (hexadecanoate transport via vectoral Co-A coupling) | ATP [cytosol] + Coenzyme A [cytosol] + H+ [periplasm] + Hexadecanoate (n-C16:0) [periplasm] → AMP [cytosol] + H+ [cytosol] + Palmitoyl-CoA (n-C16:0CoA) [cytosol] + Diphosphate [cytosol] | several | - | WP_016919007.1 or WP_016921169.1 | -
FACOAE160: Fatty-acid-CoA thioesterase (hexadecanoate) | H2O + Palmitoyl-CoA (n-C16:0CoA) → Coenzyme A + H+ + Hexadecanoate (n-C16:0) | cytosol | 3.1.2.22 | WP_016919032.1 | -
FACOAL161t2pp: Fatty-acid-CoA ligase (hexadecenoate transport via vectoral Co-A coupling) | ATP [cytosol] + Coenzyme A [cytosol] + H+ [periplasm] + Hexadecenoate (n-C16:1) [periplasm] → AMP [cytosol] + H+ [cytosol] + Hexadecenoyl-CoA (n-C16:1CoA) [cytosol] + Diphosphate [cytosol] | several | - | WP_016919007.1 or WP_016921169.1 | -
FACOAE161: Fatty-acid-CoA thioesterase (hexadecenoate) | H2O + Hexadecenoyl-CoA (n-C16:1CoA) → Coenzyme A + H+ + Hexadecenoate (n-C16:1) | cytosol | - | WP_016919032.1 | -
FACOAL180t2pp: Fatty-acid-CoA ligase (octadecanoate transport via vectoral Co-A coupling) | ATP [cytosol] + Coenzyme A [cytosol] + H+ [periplasm] + Octadecanoate (n-C18:0) [periplasm] → AMP [cytosol] + H+ [cytosol] + Diphosphate [cytosol] + Stearoyl-CoA (n-C18:0CoA) [cytosol] | several | - | WP_016919007.1 or WP_016921169.1 | -
FACOAE180: Fatty-acid-CoA thioesterase (octadecanoate) | H2O + Stearoyl-CoA (n-C18:0CoA) → Coenzyme A + H+ + Octadecanoate (n-C18:0) | cytosol | 3.1.2.2 | WP_016919032.1 | -
FACOAL181t2pp: Fatty-acid-CoA ligase (octadecenoate transport via vectoral Co-A coupling) | ATP [cytosol] + Coenzyme A [cytosol] + H+ [periplasm] + Octadecenoate (n-C18:1) [periplasm] → AMP [cytosol] + H+ [cytosol] + Octadecenoyl-CoA (n-C18:1CoA) [cytosol] + Diphosphate [cytosol] | several | - | WP_016919007.1 or WP_016921169.1 | -
FACOAE181: Fatty-acid-CoA thioesterase (octadecenoate) | H2O + Octadecenoyl-CoA (n-C18:1CoA) → Coenzyme A + H+ + Octadecenoate (n-C18:1) | cytosol | - | WP_016919032.1 | -
FACOAL60t2pp: Fatty-acid-CoA ligase (hexanoate transport via vectoral Co-A coupling) | ATP [cytosol] + Coenzyme A [cytosol] + H+ [periplasm] + Hexanoate (n-C6:0) [periplasm] → AMP [cytosol] + H+ [cytosol] + Hexanoyl-CoA (n-C6:0CoA) [cytosol] + Diphosphate [cytosol] | several | - | WP_016919007.1 or WP_016921169.1 | -
FACOAE60: Fatty-acid-CoA thioesterase (hexanoate) | H2O + Hexanoyl-CoA (n-C6:0CoA) → Coenzyme A + H+ + Hexanoate (n-C6:0) | cytosol | - | WP_016919032.1 | -
FACOAL80t2pp: Fatty-acid-CoA ligase (octanoate transport via vectoral Co-A coupling) | ATP [cytosol] + Coenzyme A [cytosol] + H+ [periplasm] + Octanoate (n-C8:0) [periplasm] → AMP [cytosol] + H+ [cytosol] + Octanoyl-CoA (n-C8:0CoA) [cytosol] + Diphosphate [cytosol] | several | - | WP_016919007.1 or WP_016921169.1 | -
FACOAE80: Fatty-acid-CoA thioesterase (octanoate) | H2O + Octanoyl-CoA (n-C8:0CoA) → Coenzyme A + H+ + Octanoate (n-C8:0) | cytosol | - | WP_016919032.1 | -
G1PACT: Glucosamine-1-phosphate N-acetyltransferase | Acetyl-CoA + D-Glucosamine 1-phosphate → N-Acetyl-D-glucosamine 1-phosphate + Coenzyme A + H+ | cytosol | 2.3.1.157 | WP_016917964.1 | -
UAGDP: UDP-N-acetylglucosamine diphosphorylase | N-Acetyl-D-glucosamine 1-phosphate + H+ + UTP → Diphosphate + UDP-N-acetyl-D-glucosamine | cytosol | 2.7.7.23 | WP_016917964.1 | -
UAGCVT: UDP-N-acetylglucosamine 1-carboxyvinyltransferase | Phosphoenolpyruvate + UDP-N-acetyl-D-glucosamine → Phosphate + UDP-N-acetyl-3-O-(1-carboxyvinyl)-D-glucosamine | cytosol | 2.5.1.7 | WP_016917674.1 | -
UAPGR: UDP-N-acetylenolpyruvoylglucosamine reductase | H+ + Nicotinamide adenine dinucleotide phosphate - reduced + UDP-N-acetyl-3-O-(1-carboxyvinyl)-D-glucosamine → Nicotinamide adenine dinucleotide phosphate + UDP-N-acetylmuramate | cytosol | 1.3.1.98 | WP_016917939.1 | -
UAMAS: UDP-N-acetylmuramoyl-L-alanine synthetase | L-Alanine + ATP + UDP-N-acetylmuramate → ADP + H+ + Phosphate + UDP-N-acetylmuramoyl-L-alanine | cytosol | 6.3.2.8 | WP_016917941.1 | -
UAMAGS: UDP-N-acetylmuramoyl-L-alanyl-D-glutamate synthetase | ATP + D-Glutamate + UDP-N-acetylmuramoyl-L-alanine → ADP + H+ + Phosphate + UDP-N-acetylmuramoyl-L-alanyl-D-glutamate | cytosol | 6.3.2.9 | WP_040578739.1 | -
UAAGDS: UDP-N-acetylmuramoyl-L-alanyl-D-glutamyl-meso-2,6-diaminopimelate synthetase | Meso-2,6-Diaminoheptanedioate + ATP + UDP-N-acetylmuramoyl-L-alanyl-D-glutamate → ADP + H+ + Phosphate + UDP-N-acetylmuramoyl-L-alanyl-D-gamma-glutamyl-meso-2,6-diaminopimelate | cytosol | 6.3.2.13 | WP_016917947.1 | -
G1PCTYT: Alpha-D-glucose cytidylyltransferase | CTP + D-Glucose 1-phosphate + H+ ⇌ Diphosphate + CDP-glucose | cytosol | 2.7.7.33 | - | -
CDPGLC46DH: CDP glucose 4 6 dehydratase | CDP-glucose → H2O + CDP-4-dehydro-6-deoxy-D-glucose | cytosol | 4.2.1.45 | - | -
CDP4D6DGLCRx: CDP 4 dehydro 6 deoxyglucose reductase | H+ + Nicotinamide adenine dinucleotide - reduced + CDP-4-dehydro-6-deoxy-D-glucose → H2O + Nicotinamide adenine dinucleotide + CDP-4-dehydro-3-6-dideoxy-D-glucose | cytosol | - | - | -
CDPABEQS: CDP abequose synthase | H+ + Nicotinamide adenine dinucleotide - reduced + CDP-4-dehydro-3-6-dideoxy-D-glucose → Nicotinamide adenine dinucleotide + CDP-abequose | cytosol | - | - | -
UDCPAT: Abequosyl transferase | CDP-abequose + Undecaprenyl diphosphate galactose-rhamnose-mannose → CDP + H+ + Undecaprenyl diphosphate galactose-rhamnose-mannose-abequose | cytosol | - | - | -
OACT: O-antigen Acetyl-Transferase | Acetyl-CoA + Undecaprenyl diphosphate galactose-rhamnose-mannose-abequose → Coenzyme A + Undecaprenyl diphosphate galactose-rhamnose-mannose-abequose-acetyl | cytosol | - | - | -
G1PTT: Glucose-1-phosphate thymidylyltransferase | DTTP + D-Glucose 1-phosphate + H+ → DTDPglucose + Diphosphate | cytosol | 2.7.7.24 | WP_016917784.1 or WP_016917961.1 | -
TDPGDH: DTDPglucose 4,6-dehydratase | DTDPglucose → DTDP-4-dehydro-6-deoxy-D-glucose + H2O | cytosol | 4.2.1.46 | WP_016917960.1 or WP_040578694.1 | -
TDPDRE: DTDP-4-dehydrorhamnose 3,5-epimerase | DTDP-4-dehydro-6-deoxy-D-glucose → DTDP-4-dehydro-6-deoxy-L-mannose | cytosol | 5.1.3.13 | WP_016917786.1 | -
TDPDRR: DTDP-4-dehydrorhamnose reductase | DTDP-4-dehydro-6-deoxy-L-mannose + H+ + Nicotinamide adenine dinucleotide phosphate - reduced → DTDP-L-rhamnose + Nicotinamide adenine dinucleotide phosphate | cytosol | 1.1.1.133 | WP_016922114.1 or WP_026015937.1 | -
UDCPRT: Rhamnosyl transferase | DTDP-L-rhamnose + Undecaprenyl diphosphate galactose → DTDP + H+ + Undecaprenyl diphosphate galactose-rhamnose | cytosol | - | - | -
UDCPMT: Mannosyl transferase | GDP-D-mannose + Undecaprenyl diphosphate galactose-rhamnose → GDP + H+ + Undecaprenyl diphosphate galactose-rhamnose-mannose | cytosol | - | - | -
GALUi: UTP-glucose-1-phosphate uridylyltransferase (irreversible) | D-Glucose 1-phosphate + H+ + UTP → Diphosphate + UDPglucose | cytosol | 2.7.7.9 | WP_016920464.1 | -
UDPGD: UDPglucose 6-dehydrogenase | H2O + 2 Nicotinamide adenine dinucleotide + UDPglucose → 3 H+ + 2 Nicotinamide adenine dinucleotide - reduced + UDP-D-glucuronate | cytosol | 1.1.1.22 | WP_016922193.1 | -
GF6PTA: Glutamine-fructose-6-phosphate transaminase | D-Fructose 6-phosphate + L-Glutamine → D-Glucosamine 6-phosphate + L-Glutamate | cytosol | 2.6.1.16 | WP_026015964.1 | -
PGAMT: Phosphoglucosamine mutase | D-Glucosamine 1-phosphate ⇌ D-Glucosamine 6-phosphate | cytosol | 5.4.2.10 | WP_016918057.1 or WP_026016089.1 | -
GLUR: Glutamate racemase | D-Glutamate ⇌ L-Glutamate | cytosol | 5.1.1.3 | WP_016920632.1 | -
MDDCP1ex: Murein D,D-carboxypeptidase (murein5px4p) (periplasm) | H2O + Two disacharide linked murein units, pentapeptide crosslinked tetrapeptide (A2pm->D-ala) (middle of chain) → D-Alanine + Two disacharide linked murein units, tetrapeptide corsslinked tetrapeptide (A2pm->D-ala) (middle of chain) | extracellular space | 3.4.16.4 | WP_016918644.1 | -
MDDCP2ex: Murein D,D-carboxypeptidase (murein5px4px4p) (periplasm) | H2O + Three disacharide linked murein units (pentapeptide crosslinked tetrapeptide (A2pm->D-ala) tetrapeptide corsslinked tetrapeptide (A2pm->D-ala)) (middle of chain) → D-Alanine + Three disacharide linked murein units (tetrapeptide crosslinked tetrapeptide (A2pm->D-ala) & tetrapeptide corsslinked tetrapeptide (A2pm->D-ala)) (middle of chain) | extracellular space | 3.4.16.4 | WP_016918644.1 | -
MDDCP3ex: Murein D,D-carboxypeptidase (murein5p5p) (periplasm) | H2O + Two linked disacharide pentapeptide murein units (uncrosslinked, middle of chain) → D-Alanine + Two linked disacharide pentapeptide and tetrapeptide murein units (uncrosslinked, middle of chain) | extracellular space | 3.4.16.4 | WP_016918644.1 | -
MDDCP4ex: Murein D,D-carboxypeptidase (murein5p4p) (periplasm) | H2O + Two linked disacharide pentapeptide and tetrapeptide murein units (uncrosslinked, middle of chain) → D-Alanine + Two linked disacharide tetrapeptide murein units (uncrosslinked, middle of chain) | extracellular space | 3.4.16.4 | WP_016918644.1 | -
MDDCP5ex: Murein D,D-carboxypeptidase (murein5p3p) (periplasm) | H2O + Two linked disacharide pentapeptide and tripeptide murein units (uncrosslinked, middle of chain) → D-Alanine + Two linked disacharide tetrapeptide and tripeptide murein units (uncrosslinked, middle of chain) | extracellular space | 3.4.16.4 | WP_016918644.1 | -
MI1PP: Myo-inositol 1-phosphatase | H2O + 1D-myo-Inositol 1-phosphate → Myo-Inositol + Phosphate | cytosol | 3.1.3.25 | WP_016920541.1 or WP_016920550.1 | -
UDCPDP: Undecaprenyl-diphosphatase | H2O + Undecaprenyl diphosphate → H+ + Phosphate + Undecaprenyl phosphate | cytosol | - | WP_016921637.1 | -
UDCPGT: Undecaprenol-phosphate galactosephosphotransferase | 2 H+ + Undecaprenyl phosphate + UDPgalactose → UMP + Undecaprenyl diphosphate galactose | cytosol | - | - | -
GDPMNP: GDP-mannose phyrophosphatase | GDP-D-mannose + H2O → GMP + 2 H+ + D-Mannose 1-phosphate | cytosol | 3.6.1.21 | WP_016921141.1 | -
MAN1PT2: Mannose-1-phosphate guanylyltransferase (GDP) | GDP + H+ + D-Mannose 1-phosphate → GDP-D-mannose + Phosphate | cytosol | 2.7.7.22 | WP_016918517.1 | -

Genes: WP_016920879.1, WP_016921728.1, WP_016918577.1, WP_016918792.1, WP_016920851.1, WP_016920888.1, WP_081495633.1, WP_016918136.1, WP_016921727.1, WP_020372398.1, WP_026015927.1, WP_016920115.1, WP_016918578.1, WP_016917937.1, WP_026016512.1, WP_040579222.1, WP_016919032.1, WP_016919007.1, WP_016921169.1, WP_016917964.1, WP_016917784.1, WP_016917961.1, WP_016920464.1, WP_016921141.1, WP_026015964.1, WP_016920632.1, WP_016918517.1, WP_016918644.1, WP_016920541.1, WP_016920550.1, WP_016917945.1, WP_016918057.1, WP_026016089.1, WP_016917786.1, WP_016922114.1, WP_026015937.1, WP_016917960.1, WP_040578694.1, WP_016917947.1, WP_016917674.1, WP_016917942.1, WP_040578739.1, WP_016917941.1, WP_016917939.1, WP_016921637.1, WP_016922193.1, WP_016917946.1